# Protein export - Nocardia yunnanensis
KEGG pathway nyu03060
Organism: Nocardia yunnanensis (Prokaryotes > Bacteria > Actinomycetota > Nocardia)
Genes are placed on KEGG's reference pathway by orthology. The organism may not use every step.
Class: Genetic Information Processing > Folding, sorting and degradation

Genes:
secY (D7D52_28160): preprotein translocase subunit SecY [K03076]
secE (D7D52_06690): preprotein translocase subunit SecE [K03073]
secG (D7D52_12195): preprotein translocase subunit SecG [K03075]
secD (D7D52_11335): protein translocase subunit SecD [K03072]
secF (D7D52_11340): protein translocase subunit SecF [K03074]
yajC (D7D52_11330): preprotein translocase subunit YajC [K03210]
yidC (D7D52_13180): membrane protein insertase YidC [K03217]
yidC (D7D52_35020): membrane protein insertase YidC [K03217]
secA (D7D52_00560): preprotein translocase subunit SecA [K03070; EC 7.4.2.8]
D7D52_16650: signal recognition particle protein [K03106; EC 3.6.5.4]
ffs (D7D52_28750): signal recognition particle sRNA small type [K01983]
ftsY (D7D52_16625): signal recognition particle-docking protein FtsY [K03110]
D7D52_18860: ArsA family ATPase [K01551; EC 7.3.2.7, 7.3.-.-]
tatA (D7D52_19510): twin-arginine translocase TatA/TatE family subunit [K03116]
tatB (D7D52_01300): Sec-independent protein translocase subunit TatB [K03117]
tatC (D7D52_19515): twin-arginine translocase subunit TatC [K03118]
lepB (D7D52_16725): signal peptidase I [K03100; EC 3.4.21.89]
D7D52_19135: signal peptidase II [K03101; EC 3.4.23.36]
